One subsystem of 16bestgem Nannochloropsis gaditana, a genome-scale metabolic model of Microchloropsis gaditana: 5 reactions and 7 genes.

1. carbamoyl-phosphate synthase
   2 ATP + L-glutamine + hydrogencarbonate + H2O => L-glutamate + carbamoyl phosphate + 2 ADP + phosphate + 2 H+  (cytosol)
   Genes: (Naga_100008g37) or (Naga_100042g26) or (Naga_100020g58)

2. aspartate carbamoyltransferase
   L-aspartate + carbamoyl phosphate <=> H+ + N-carbamoyl-L-aspartate + phosphate  (cytosol)
   Genes: (Naga_100042g26) or (Naga_100008g37) or (Naga_100020g58)

3. (S)-Dihydroorotate amidohydrolase
   (S)-dihydroorotate + H2O <=> H+ + N-carbamoyl-L-aspartate  (cytosol)
   Genes: (Naga_100042g26) or (Naga_100008g37) or (Naga_100067g8) or (Naga_100142g3) or (Naga_100020g58)

4. Orotidine-5'-phosphate:pyrophosphate phosphoribosyltransferase
   orotidine 5'-phosphate + diphosphate <=> 5-phospho-α-D-ribose 1-diphosphate + orotate  (cytosol)
   Genes: (Naga_100046g33) or (Naga_100232g8)

5. orotidine-5-monophosphate decarboxylase and orotate phosphoribosyl
   H+ + orotidine 5'-phosphate => CO2 + UMP  (cytosol)
   Genes: (Naga_100046g33) or (Naga_100232g8)

Genes: Naga_100042g26, Naga_100008g37, Naga_100020g58, Naga_100067g8, Naga_100142g3, Naga_100046g33, Naga_100232g8

Subsystem: UMP biosynthesis II